Organism: Oryza alta
Source: MapMan bin assignment (PLAZA 5.0)

Genes assigned to this bin (4):
GWHGAZTO031249, GWHGAZTO072896, GWHGAZTO021296, GWHGAZTO080947

MapMan bin: RNA biosynthesis > organelle machinery > RNA polymerase activities > plastid-encoded RNA polymerase (PEP) complex > regulatory co-factor components > component TAC17
Identifier: 15.6.1.2.3.7
Parent bin: RNA biosynthesis > organelle machinery > RNA polymerase activities > plastid-encoded RNA polymerase (PEP) complex > regulatory co-factor components
